AMP biosynthesis via de novo pathway in Panthera tigris altaica

Class: Purine metabolism. Proteins placed by automatic annotation (unreviewed entries).

Sub-pathway: AMP from IMP
Step 1 of 2: adenylosuccinate synthase (EC 6.3.4.4). Genes: ENSPTIG00000015676.1 (A0A8C9K2E1), ADSS2 (A0A8C9KUD5)
  IMP + L-aspartate + GTP = N(6)-(1,2-dicarboxyethyl)-AMP + GDP + phosphate + 2 H(+) [RHEA:15753]
Step 2 of 2: adenylosuccinate lyase (EC 4.3.2.2). Genes: ADSL (W6FIM6), ENSPTIG00000007894.1 (A0A8C9JCE1)
  N(6)-(1,2-dicarboxyethyl)-AMP = fumarate + AMP [RHEA:16853]
  (2S)-2-[5-amino-1-(5-phospho-beta-D-ribosyl)imidazole-4-carboxamido]succinate = 5-amino-1-(5-phospho-beta-D-ribosyl)imidazole-4-carboxamide + fumarate [RHEA:23920]
